Organism: Sphingomonas sabuli. Proteins placed by automatic annotation (unreviewed entries).

Member: phosphatidylglycerol--prolipoprotein diacylglyceryl transferase (EC 2.5.1.145). Genes: lgt (H8M03_10425, A0A7G9L1C0)
  L-cysteinyl-[prolipoprotein] + a 1,2-diacyl-sn-glycero-3-phospho-(1'-sn-glycerol) = an S-1,2-diacyl-sn-glyceryl-L-cysteinyl-[prolipoprotein] + sn-glycerol 1-phosphate + H(+) [RHEA:56712]

Pathway: lipoprotein biosynthesis (diacylglyceryl transfer) (protein modification) in Sphingomonas sabuli.
